MapMan bin: RNA processing > RNA splicing > spliceosome assembly/disassembly > RNA helicase activities
Species: Galdieria sulphuraria
Database: MapMan bin assignment (Mercator4 X4, Ensembl Plants 39)
Identifier: 16.4.7.1
Parent bin: RNA processing > RNA splicing > spliceosome assembly/disassembly
Child terms with annotated genes: RNA processing > RNA splicing > spliceosome assembly/disassembly > RNA helicase activities > Sub2 RNA helicase (1); RNA processing > RNA splicing > spliceosome assembly/disassembly > RNA helicase activities > Prp5 RNA helicase (1); RNA processing > RNA splicing > spliceosome assembly/disassembly > RNA helicase activities > Prp28 RNA helicase (1); RNA processing > RNA splicing > spliceosome assembly/disassembly > RNA helicase activities > Prp2 RNA helicase (2); RNA processing > RNA splicing > spliceosome assembly/disassembly > RNA helicase activities > Prp16 RNA helicase (1); RNA processing > RNA splicing > spliceosome assembly/disassembly > RNA helicase activities > Prp43 RNA helicase (1)

RNA processing > RNA splicing > spliceosome assembly/disassembly > RNA helicase activities > Sub2 RNA helicase (1):
- Gasu_04240 (ATP-dependent RNA helicase)

RNA processing > RNA splicing > spliceosome assembly/disassembly > RNA helicase activities > Prp5 RNA helicase (1):
- Gasu_42360 (ATP-dependent RNA helicase)

RNA processing > RNA splicing > spliceosome assembly/disassembly > RNA helicase activities > Prp28 RNA helicase (1):
- Gasu_34230 (ATP-dependent RNA helicase)

RNA processing > RNA splicing > spliceosome assembly/disassembly > RNA helicase activities > Prp2 RNA helicase (2):
Gasu_34140, Gasu_45470

RNA processing > RNA splicing > spliceosome assembly/disassembly > RNA helicase activities > Prp16 RNA helicase (1):
- Gasu_22090 (pre-mRNA-splicing factor ATP-dependent RNA helicase)

RNA processing > RNA splicing > spliceosome assembly/disassembly > RNA helicase activities > Prp43 RNA helicase (1):
- Gasu_22500 (pre-mRNA-splicing factor ATP-dependent RNA helicase)
